Pathway: Carbapenem biosynthesis - Neoasaia chiangmaiensis
KEGG pathway nch00332
Organism: Neoasaia chiangmaiensis (Prokaryotes > Bacteria > Alphaproteobacteria > Neoasaia)
Derived from the reference map by orthology, which does not show that the pathway is active here.
Class: Metabolism > Biosynthesis of other secondary metabolites

Reactions:
- L-Glutamate => L-Glutamyl 5-phosphate. ATP + L-Glutamate <=> ADP + L-Glutamyl 5-phosphate (R00239, EC 2.7.2.11). Catalysed by glutamate 5-kinase: A0U93_01345.
- L-Glutamyl 5-phosphate => L-Glutamate 5-semialdehyde. L-Glutamate 5-semialdehyde + Orthophosphate + NADP+ <=> L-Glutamyl 5-phosphate + NADPH + H+ (R03313, EC 1.2.1.41). Catalysed by glutamate-5-semialdehyde dehydrogenase: proA (A0U93_09285).
